TRNA-queuosine biosynthesis in Rhodoblastus sphagnicola

Class: tRNA modification. Proteins placed by automatic annotation (unreviewed entries).

Member: preQ1 synthase (EC 1.7.1.13). Genes: queF (CCR94_20610, A0A2S6MXZ3)
  7-aminomethyl-7-carbaguanine + 2 NADP(+) = 7-cyano-7-carbaguanine + 2 NADPH + 3 H(+) [RHEA:13409]
Member: tRNA-guanosine(34) preQ1 transglycosylase (EC 2.4.2.29). Genes: tgt (CCR94_20775, A0A2S6MXS2)
  7-aminomethyl-7-carbaguanine + guanosine(34) in tRNA = 7-aminomethyl-7-carbaguanosine(34) in tRNA + guanine [RHEA:24104]
Member: S-adenosylmethionine:tRNA ribosyltransferase-isomerase (EC 2.4.99.17). Genes: queA (CCR94_09280, A0A2S6NA62)
  7-aminomethyl-7-carbaguanosine(34) in tRNA + S-adenosyl-L-methionine = epoxyqueuosine(34) in tRNA + adenine + L-methionine + 2 H(+) [RHEA:32155]
